Polypeptide chain elongation in Chitinophaga varians

Class: Protein biosynthesis. Proteins placed by automatic annotation (unreviewed entries).

Other members. Genes: efp (HGH92_15945, A0A847RS71)
